Molybdopterin biosynthesis in Acinetobacter pittii PHEA-2

Class: Cofactor biosynthesis. Proteins placed by automatic annotation (unreviewed entries).

Member: molybdopterin synthase (EC 2.8.1.12). Genes: moaE (BDGL_001486, F0KGG3)
  2 [molybdopterin-synthase sulfur-carrier protein]-C-terminal-Gly-aminoethanethioate + cyclic pyranopterin phosphate + H2O = molybdopterin + 2 [molybdopterin-synthase sulfur-carrier protein]-C-terminal Gly-Gly + 2 H(+) [RHEA:26333]
Member: molybdopterin molybdotransferase (EC 2.10.1.1). Genes: moeA (BDGL_001484, F0KGG1)
  adenylyl-molybdopterin + molybdate = Mo-molybdopterin + AMP + H(+) [RHEA:35047]
Member: GTP 3',8-cyclase (EC 4.1.99.22). Genes: moaA (BDGL_001488, F0KGG5)
  GTP + AH2 + S-adenosyl-L-methionine = (8S)-3',8-cyclo-7,8-dihydroguanosine 5'-triphosphate + 5'-deoxyadenosine + L-methionine + A + H(+) [RHEA:49576]
Other members. Genes: moaCB (BDGL_001485, F0KGG2)
